Pathway: Gastric cancer - Mus caroli (Ryukyu mouse)
KEGG pathway mcal05226
Organism: Mus caroli (Ryukyu mouse) (Eukaryotes > Animals > Mammals > Rodents)
Derived from the reference map by orthology, which does not show that the pathway is active here.
Class: Human Diseases > Cancer: specific types

Gastric cancer (GC) is one of the world's most common cancers. According to Lauren's histological classification gastric cancer is divided into two distinct histological groups - the intestinal and diffuse types. Several genetic changes have been identified in intestinal-type GC. The intestinal metaplasia is characterized by mutations in p53 gene, reduced expression of retinoic acid receptor beta (RAR-beta) and hTERT expression. Gastric adenomas furthermore display mutations in the APC gene, reduced p27 expression and cyclin E amplification. In addition, amplification and overexpression of c-ErbB2, reduced TGF-beta receptor type I (TGFBRI) expression and complete loss of p27 expression are commonly observed in more advanced GC. The main molecular changes observed in diffuse-type GCs include loss of E-cadherin function by mutations in CDH1 and amplification of MET and FGFR2F.

Interactions and regulation (reference wiring, genes placed by orthology)
Cdx2 induces expression of Muc2, Cdh17, Reg4 and Abcb1.
Cdx2 represses expression of Shh.
Wnt1 group (Wnt1, Wnt2, Wnt2b, Wnt3a, Wnt3, Wnt4, Wnt5b, Wnt5a, Wnt6, Wnt7b, Wnt7a, Wnt8b, Wnt8a, Wnt9a, Wnt9b, Wnt10b, Wnt10a, Wnt11, Wnt16) activates the complex of Lrp5/Lrp6 + Fzd7 group (Fzd7, Fzd1, Fzd2, Fzd3, Fzd4, Fzd5, Fzd8, Fzd6, Fzd9, Fzd10).
Fzd7 group activates Dvl1/Dvl2/Dvl3.
Dvl1/Dvl2/Dvl3 binds Frat1/Frat2/110299413 [FRAT1].
Dvl1/Dvl2/Dvl3 inhibits Gsk3b.
The complex of Axin1/Axin2 + Apc/Apc2 + Gsk3b inhibits the complex of Csnk1a1 + Ctnnb1 by phosphorylation.
Ctnnb1 activates Tcf7 group (Tcf7, Tcf7l1, Tcf7l2, Lef1).
Tcf7 group induces expression of Myc and Ccnd1.
Retinoate/9-cis-Retinoic acid activates the complex of Rarb + Rxra/Rxrb/Rxrg (this link is lost in the disease state).
Tp53 has lost its interaction with Cdkn1a, Gadd45b/Gadd45a/Gadd45g, Bax, Bak1, Ddb2 and Polk.
Egf activates the complex of Erbb2 + Egfr.
The complex of Erbb2 + Egfr activates Shc1 group (Shc1, Shc2, Shc3, Shc4) and Pik3ca group (Pik3ca, Pik3cd, Pik3cb, Pik3r1, Pik3r2, Pik3r3).
Shc1 group activates Grb2.
Grb2 activates Sos2/Sos1.
Sos2/Sos1 activates Hras/Kras/Nras.
Hras/Kras/Nras activates Araf/Braf/Raf1.
Araf/Braf/Raf1 activates Map2k1/Map2k2 by phosphorylation.
Map2k1/Map2k2 activates Mapk3/Mapk1 by phosphorylation.
Pik3ca group activates Phosphatidylinositol-3,4,5-trisphosphate.
Phosphatidylinositol-3,4,5-trisphosphate activates Akt2/Akt3/Akt1.
Akt2/Akt3/Akt1 indirectly activates Mtor.
Akt2/Akt3/Akt1 inhibits Tp53 by phosphorylation.
Tp53 inhibits Bcl2.
Mtor activates Rps6kb2/Rps6kb1.
Tert activates DNA.
Tgfb1/Tgfb2/Tgfb3 activates the complex of Tgfbr1 + Tgfbr2.
The complex of Tgfbr1 + Tgfbr2 has lost its interaction with Smad2/Smad3.
Smad2/Smad3 binds Smad4.
Smad2/Smad3 induces expression of Cdkn2b and Cdkn1a (this link is lost in the disease state).
Cdkn1b inhibits the complex of Ccne2/Ccne1 + Cdk2 (this link is lost in the disease state).
The complex of Ccne2/Ccne1 + Cdk2 phosphorylates Rb1.
Rb1 dissociates from E2f1/E2f2/E2f3.
Cdh1 binds Ctnna3/Ctnna1/Ctnna2 and Jup.
Cdh1 binds Ctnnb1 (missing interaction).
Hgf activates Met.
Met activates Grb2 and Gab1.
Gab1 activates Pik3ca group.
Akt2/Akt3/Akt1 inhibits Gsk3b.
Fgf1 group (Fgf1, Fgf2, Fgf20, Fgf5, Fgf8, Fgf16, Fgf18, Fgf17, Fgf22, Fgf9, Fgf7, Fgf6, Fgf4, Fgf3, Fgf10, Fgf19, Fgf21, Fgf23) activates Fgfr2.
Fgfr2 activates Grb2 and Gab1.
Tert activates DNA.
Tp53 induces expression of Cdkn1a, Gadd45b/Gadd45a/Gadd45g, Bax, Bak1, Ddb2 and Polk (this link is lost in the disease state).

Genes
Cdx2 (110295211): homeobox protein CDX-2 isoform X1 [K22234]
Muc2 (110298090): mucin-2 [K10955]
Cdh17 (110293216): cadherin-17 [K06811]
Reg4 (110290571): regenerating islet-derived protein 4 [K22244]
Abcb1 (110295101): multidrug resistance protein 1 [K05658; EC 7.6.2.2]
Shh (110294612): sonic hedgehog protein isoform X1 [K11988]
Tp53 (110305297): cellular tumor antigen p53 isoform X1 [K04451]
Cdkn1a (110283679): cyclin-dependent kinase inhibitor 1 [K06625]
Gadd45b (110303739): growth arrest and DNA damage-inducible protein GADD45 beta [K04402]
Gadd45a (110296344): growth arrest and DNA damage-inducible protein GADD45 alpha [K04402]
Gadd45g (110308191): growth arrest and DNA damage-inducible protein GADD45 gamma [K04402]
Bax (110297919): apoptosis regulator BAX isoform X1 [K02159]
Bak1 (110283660): bcl-2 homologous antagonist/killer [K14021]
Ddb2 (110290093): DNA damage-binding protein 2 isoform X1 [K10140]
Polk (110308520): DNA polymerase kappa isoform X1 [K03511; EC 2.7.7.7]
Rarb (110309199): retinoic acid receptor beta isoform X2 [K08528]
Rxra (110308122): retinoic acid receptor RXR-alpha isoform X1 [K08524]
Rxrb (110312146): retinoic acid receptor RXR-beta isoform X3 [K08525]
Rxrg (110290588): retinoic acid receptor RXR-gamma isoform X1 [K08526]
Wnt1 (110310964): proto-oncogene Wnt-1 [K03209]
Wnt2 (110296313): protein Wnt-2 [K00182]
Wnt2b (110291476): protein Wnt-2b [K00182]
Wnt3a (110305853): protein Wnt-3a [K00312]
Wnt3 (110304911): proto-oncogene Wnt-3 [K00312]
Wnt4 (110293218): protein Wnt-4 isoform X1 [K00408]
Wnt5b (110295760): protein Wnt-5b [K00444]
Wnt5a (110309360): protein Wnt-5a isoform X1 [K00444]
Wnt6 (110299810): protein Wnt-6 [K00445]
Wnt7b (110310689): protein Wnt-7b isoform X1 [K00572]
Wnt7a (110296669): protein Wnt-7a isoform X1 [K00572]
Wnt8b (110285759): protein Wnt-8b [K00714]
Wnt8a (110285093): protein Wnt-8a [K00714]
Wnt9a (110306039): protein Wnt-9a [K01064]
Wnt9b (110305968): protein Wnt-9b [K01064]
Wnt10b (110310912): protein Wnt-10b isoform X1 [K01357]
Wnt10a (110300434): protein Wnt-10a [K01357]
Wnt11 (110298907): protein Wnt-11 isoform X1 [K01384]
Wnt16 (110296883): protein Wnt-16 [K01558]
Fzd7 (110301431): frizzled-7 [K02432]
Fzd1 (110294363): frizzled-1 [K02432]
Fzd2 (110305336): frizzled-2 [K02235]
Fzd3 (110309352): frizzled-3 [K02329]
Fzd4 (110298417): frizzled-4 [K02354]
Fzd5 (110294401): frizzled-5 [K02375]
Fzd8 (110284745): frizzled-8 [K02375]
Fzd6 (110310580): frizzled-6 [K02376]
Fzd9 (110295350): frizzled-9 [K02842]
Fzd10 (110295197): frizzled-10 [K02842]
Lrp5 (110286073): low-density lipoprotein receptor-related protein 5 [K03068]
Lrp6 (110297114): low-density lipoprotein receptor-related protein 6 [K03068]
Dvl1 (110292264): segment polarity protein dishevelled homolog DVL-1 isoform X1 [K02353]
Dvl2 (110304161): segment polarity protein dishevelled homolog DVL-2 [K02353]
Dvl3 (110311604): segment polarity protein dishevelled homolog DVL-3 [K02353]
110299413: proto-oncogene FRAT1-like [K03069]
Frat1 (110285589): proto-oncogene FRAT1 [K03069]
Frat2 (110285818): GSK-3-binding protein FRAT2 [K03096]
Gsk3b (110311365): glycogen synthase kinase-3 beta isoform X2 [K03083; EC 2.7.11.26]
Axin1 (110284040): axin-1 isoform X1 [K02157]
Axin2 (110304669): axin-2 [K04385]
Apc (110284455): adenomatous polyposis coli protein isoform X4 [K02085]
Apc2 (110303367): adenomatous polyposis coli protein 2 isoform X2 [K02085]
Ctnnb1 (110301052): catenin beta-1 [K02105]
Csnk1a1 (110284498): casein kinase I isoform X1 [K08957; EC 2.7.11.1]
Tcf7 (110304948): transcription factor 7 isoform X2 [K02620]
Tcf7l1 (110296038): transcription factor 7-like 1 isoform X2 [K04490]
Tcf7l2 (110285273): transcription factor 7-like 2 isoform X5 [K04491]
Lef1 (110290892): lymphoid enhancer-binding factor 1 isoform X1 [K04492]
Myc (110310583): myc proto-oncogene protein [K04377]
Ccnd1 (110298189): G1/S-specific cyclin-D1 isoform X1 [K04503]
Tert (110307847): telomerase reverse transcriptase isoform X2 [K11126; EC 2.7.7.49]
Egf (110291005): pro-epidermal growth factor isoform X1 [K04357]
Egfr (110304228): epidermal growth factor receptor isoform X1 [K04361; EC 2.7.10.1]
Erbb2 (110304771): receptor tyrosine-protein kinase erbB-2 [K05083; EC 2.7.10.1]
Shc1 (110290710): SHC-transforming protein 1 isoform X1 [K06279]
Shc2 (110303444): SHC-transforming protein 2 [K17447]
Shc3 (110308134): SHC-transforming protein 3 [K17448]
Shc4 (110289726): SHC-transforming protein 4 [K17449]
Grb2 (110304772): growth factor receptor-bound protein 2 isoform X1 [K04364]
Sos2 (110306968): son of sevenless homolog 2 isoform X1 [K03099]
Sos1 (110312423): son of sevenless homolog 1 [K03099]
Hras (110297313): GTPase HRas isoform X2 [K02833]
Kras (110296194): GTPase KRas isoform X1 [K07827]
Nras (110290873): GTPase NRas [K07828]
Araf (110287540): serine/threonine-protein kinase A-Raf isoform X1 [K08845; EC 2.7.11.1]
Braf (110295945): serine/threonine-protein kinase B-raf isoform X5 [K04365; EC 2.7.11.1]
Raf1 (110296919): RAF proto-oncogene serine/threonine-protein kinase isoform X1 [K04366; EC 2.7.11.1]
Map2k1 (110301502): dual specificity mitogen-activated protein kinase kinase 1 [K04368; EC 2.7.12.2]
Map2k2 (110303196): dual specificity mitogen-activated protein kinase kinase 2 isoform X1 [K04369; EC 2.7.12.2]
Mapk3 (110297836): mitogen-activated protein kinase 3 [K04371; EC 2.7.11.24]
Mapk1 (110311382): mitogen-activated protein kinase 1 [K04371; EC 2.7.11.24]
Pik3ca (110290798): phosphatidylinositol 4,5-bisphosphate 3-kinase catalytic subunit alpha isoform [K00922; EC 2.7.1.153]
Pik3cd (110292183): phosphatidylinositol 4,5-bisphosphate 3-kinase catalytic subunit delta isoform isoform X1 [K00922; EC 2.7.1.153]
Pik3cb (110301355): phosphatidylinositol 4,5-bisphosphate 3-kinase catalytic subunit beta isoform [K00922; EC 2.7.1.153]
Pik3r1 (110308009): phosphatidylinositol 3-kinase regulatory subunit alpha isoform X1 [K02649]
Pik3r2 (110299855): phosphatidylinositol 3-kinase regulatory subunit beta isoform X1 [K02649]
Pik3r3 (110292624): phosphatidylinositol 3-kinase regulatory subunit gamma [K02649]
Akt2 (110297609): RAC-beta serine/threonine-protein kinase [K04456; EC 2.7.11.1]
Akt3 (110294471): RAC-gamma serine/threonine-protein kinase isoform X1 [K04456; EC 2.7.11.1]
Akt1 (110307022): RAC-alpha serine/threonine-protein kinase isoform X1 [K04456; EC 2.7.11.1]
Mtor (110292680): serine/threonine-protein kinase mTOR [K07203; EC 2.7.11.1]
Rps6kb2 (110285417): ribosomal protein S6 kinase beta-2 isoform X1 [K04688; EC 2.7.11.1]
Rps6kb1 (110304919): ribosomal protein S6 kinase beta-1 isoform X1 [K04688; EC 2.7.11.1]
Bcl2 (110302433): apoptosis regulator Bcl-2 [K02161]
Mlh1 (110301878): DNA mismatch repair protein Mlh1 isoform X1 [K08734]
Cdkn1b (110296846): cyclin-dependent kinase inhibitor 1B [K06624]
Cdk2 (110303221): cyclin-dependent kinase 2 isoform X1 [K02206; EC 2.7.11.22]
Ccne2 (110292124): G1/S-specific cyclin-E2 isoform X1 [K06626]
Ccne1 (110298604): G1/S-specific cyclin-E1 [K06626]
Rb1 (110309179): retinoblastoma-associated protein [K06618]
E2f1 (110289983): transcription factor E2F1 [K17454]
E2f2 (110293508): transcription factor E2F2 isoform X1 [K09389]
E2f3 (110308034): transcription factor E2F3 isoform X1 [K06620]
Tgfb1 (110298438): transforming growth factor beta-1 proprotein [K13375]
Tgfb2 (110292955): transforming growth factor beta-2 proprotein isoform X1 [K13376]
Tgfb3 (110306834): transforming growth factor beta-3 proprotein [K13377]
Tgfbr1 (110292408): TGF-beta receptor type-1 isoform X1 [K04674; EC 2.7.11.30]
Tgfbr2 (110301725): TGF-beta receptor type-2 isoform X1 [K04388; EC 2.7.11.30]
Smad2 (110284497): mothers against decapentaplegic homolog 2 isoform X1 [K04500]
Smad3 (110301346): mothers against decapentaplegic homolog 3 [K23605]
Smad4 (110284933): mothers against decapentaplegic homolog 4 isoform X1 [K04501]
Cdkn2b (110292822): cyclin-dependent kinase 4 inhibitor B [K04685]
Cdh1 (110300286): cadherin-1 [K05689]
Ctnna3 (110302662): catenin alpha-3 isoform X1 [K05691]
Ctnna1 (110284850): catenin alpha-1 isoform X1 [K05691]
Ctnna2 (110295850): catenin alpha-2 isoform X1 [K05691]
Jup (110305003): junction plakoglobin [K10056]
Hgf (110294216): hepatocyte growth factor isoform X1 [K05460]
Met (110295947): hepatocyte growth factor receptor isoform X2 [K05099; EC 2.7.10.1]
Fgf1 (110284837): fibroblast growth factor 1 isoform X1 [K18496]
Fgf2 (110291557): fibroblast growth factor 2 [K18497]
Fgf20 (110300580): fibroblast growth factor 20 [K04358]
Fgf5 (110295342): fibroblast growth factor 5 isoform X1 [K04358]
Fgf8 (110285629): fibroblast growth factor 8 isoform X1 [K04358]
Fgf16 (110287226): fibroblast growth factor 16 [K04358]
Fgf18 (110305760): fibroblast growth factor 18 [K04358]
Fgf17 (110308847): fibroblast growth factor 17 isoform X1 [K04358]
Fgf22 (110303818): fibroblast growth factor 22 isoform X1 [K04358]
Fgf9 (110309422): fibroblast growth factor 9 [K04358]
Fgf7 (110289950): fibroblast growth factor 7 [K04358]
Fgf6 (110296943): fibroblast growth factor 6 [K04358]
Fgf4 (110299316): fibroblast growth factor 4 [K04358]
Fgf3 (110299386): fibroblast growth factor 3 [K04358]
Fgf10 (110308330): fibroblast growth factor 10 [K04358]
Fgf19 (110299450): fibroblast growth factor 19 [K22603]
Fgf21 (110299358): fibroblast growth factor 21 [K22429]
Fgf23 (110297028): fibroblast growth factor 23 [K22428]
Fgfr2 (110299396): fibroblast growth factor receptor 2 isoform X1 [K05093; EC 2.7.10.1]
Gab1 (110300068): GRB2-associated-binding protein 1 isoform X4 [K09593]

Compounds on the reference map, across all species
DNA; Retinoate; Phosphatidylinositol-3,4,5-trisphosphate; 9-cis-Retinoic acid

Related pathways
MAPK signaling pathway; Cell cycle; p53 signaling pathway; PI3K-Akt signaling pathway; Wnt signaling pathway; TGF-beta signaling pathway; Adherens junction
